# Cell cycle organisation > mitosis and meiosis > meiotic recombination > meiotic double strand break initiation > meiotic topoisomerase-VI complex > accessory component RHL1

Organism: Vanilla planifolia
Source: MapMan bin assignment (PLAZA 5.0)

Genes assigned to this bin (1):
- HPP92_014774

Identifier: 13.3.5.2.1.4
Parent bin: Cell cycle organisation > mitosis and meiosis > meiotic recombination > meiotic double strand break initiation > meiotic topoisomerase-VI complex
